Organism: Brevundimonas mediterranea. Proteins placed by automatic annotation (unreviewed entries).

Member: 6-carboxytetrahydropterin synthase (EC 4.1.2.50). Genes: BREV_BREV_00717 (A0A6G7EKS2), queD (BREV_BREV_02920, A0A7Z8Y6S2)
  7,8-dihydroneopterin 3'-triphosphate + H2O = 6-carboxy-5,6,7,8-tetrahydropterin + triphosphate + acetaldehyde + 2 H(+) [RHEA:27966]
Member: 7-cyano-7-deazaguanine synthase (EC 6.3.4.20). Genes: queC (BREV_BREV_02918, A0A7Z8Y7E4)
  7-carboxy-7-carbaguanine + NH4(+) + 2 ATP = 7-cyano-7-carbaguanine + 2 AMP + 2 diphosphate + 2 H(+) [RHEA:27982]

Pathway: 7-cyano-7-deazaguanine biosynthesis (purine metabolism) in Brevundimonas mediterranea.
